Pyrimidine catabolism in Collinsella massiliensis An5
Subsystem of AGORA2 Collinsella massiliensis An5, a genome-scale metabolic model of Collinsella massiliensis An5, version 2.01. It holds 3 reactions and 3 genes.

reaction | equation | compartment | EC | gene rule | PMID
DCMP Deaminase | dCMP + H2O + H+ ⇌ dUMP + Ammonium | cytosol | 3.5.4.12 | B5G02_RS02385 | -
DUTP Diphosphatase | dUTP + H2O → dUMP + H+ + Diphosphate | cytosol | 3.6.1.-, 3.6.1.23, 3.6.1.9 | B5G02_RS02875 | -
P1,P4-Bis(5-nucleosyl)-tetraphosphate nucleotidohydrolase | H2O + P1,P4-Bis(5-uridyl) tetraphosphate; UppppU ⇌ 2 H+ + UMP + UTP | cytosol | 3.6.1.17 | B5G02_RS08140 | -

Genes: B5G02_RS02385, B5G02_RS02875, B5G02_RS08140